Prephenate biosynthesis in Brenneria salicis ATCC 15712 = DSM 30166

Class: Metabolic intermediate biosynthesis. Proteins placed by automatic annotation (unreviewed entries).

Sub-pathway: prephenate from chorismate
Step 1 of 1: chorismate mutase (EC 5.4.99.5); prephenate dehydrogenase (EC 1.3.1.12). Genes: DES54_1408 (A0A366HYZ3)
  chorismate = prephenate [RHEA:13897]
  prephenate + NAD(+) = 3-(4-hydroxyphenyl)pyruvate + CO2 + NADH [RHEA:13869]
Step 1 of 1: chorismate mutase (EC 5.4.99.5); prephenate dehydratase (EC 4.2.1.51). Genes: DES54_1407 (A0A366I183)
  chorismate = prephenate [RHEA:13897]
  prephenate + H(+) = 3-phenylpyruvate + CO2 + H2O [RHEA:21648]

Not placed at a step:
Other members. Genes: DES54_12943 (A0A366I3E0)
